2-deoxy-D-ribose 1-phosphate degradation in Algoriphagus faecimaris

Class: Carbohydrate degradation. Proteins placed by automatic annotation (unreviewed entries).

Sub-pathway: D-glyceraldehyde 3-phosphate and acetaldehyde from 2-deoxy-alpha-D-ribose 1-phosphate
Step 2 of 2: deoxyribose-phosphate aldolase (EC 4.1.2.4). Genes: deoC (SAMN04488104_101937, A0A1G6SX30)
  2-deoxy-D-ribose 5-phosphate = D-glyceraldehyde 3-phosphate + acetaldehyde [RHEA:12821]
